# Glycosylphosphatidylinositol (GPI)-anchor biosynthesis - Caenorhabditis remanei (nematode)
KEGG pathway crq00563
Organism: Caenorhabditis remanei (nematode) (Eukaryotes > Animals > other Ecdysozoa > Nematodes)
The steps and any description are KEGG's general ones. This genome's genes are matched to them by orthology.
Class: Metabolism > Glycan biosynthesis and metabolism

[Reactions]
* 1-Phosphatidyl-D-myo-inositol => (GlcNAc)1 (Ino-P)1. UDP-N-acetyl-D-glucosamine + 1-Phosphatidyl-D-myo-inositol <=> UDP + G00143 (R05916, EC 2.4.1.198). Catalysed by phosphatidylinositol N-acetylglucosaminyltransferase subunit A: GCK72_004894; phosphatidylinositol N-acetylglucosaminyltransferase subunit Q: GCK72_014066.
* (GlcNAc)1 (Ino-P)1 => (GlcN)1 (Ino-P)1. G00143 + H2O <=> G00144 + Acetate (R05917, EC 3.5.1.89). Catalysed by N-acetylglucosaminylphosphatidylinositol deacetylase: GCK72_003496.
* (GlcN)1 (Ino-P)1 => (GlcN)1 (Ino(acyl)-P)1. G00144 + Palmitoyl-CoA <=> G00145 + CoA (R05918, EC 2.3.-.-). Catalysed by glucosaminylphosphatidylinositol acyltransferase: GCK72_006768.
* (GlcN)1 (Ino(acyl)-P)1 => (GlcN)1 (Ino(acyl)-P)1 (Man)1. Dolichyl phosphate D-mannose + G00145 <=> Dolichyl phosphate + G00146 (R05919, EC 2.4.1.-). Catalysed by GPI mannosyltransferase 1 subunit M: GCK72_005361.
* (GlcN)1 (Ino(acyl)-P)1 (Man)1 <=> (GlcN)1 (Ino(acyl)-P)1 (Man)2. G00146 + Dolichyl phosphate D-mannose <=> G13128 + Dolichyl phosphate (R12350, EC 2.4.1.-). Catalysed by GPI mannosyltransferase 2: GCK72_002692.
* (GlcN)1 (Ino(acyl)-P)1 (Man)2 <=> (GlcN)1 (Ino(acyl)-P)1 (Man)2 (EtN)1 (P)1. G13128 + Phosphatidylethanolamine <=> G00148 + 1,2-Diacyl-sn-glycerol (R12351, EC 2.7.-.-). Catalysed by GPI ethanolamine phosphate transferase 1: GCK72_000902.
* (GlcN)1 (Ino(acyl)-P)1 (Man)3 (EtN)1 (P)1 => (GlcN)1 (Ino(acyl)-P)1 (Man)3 (EtN)2 (P)2. Phosphatidylethanolamine + G00149 <=> 1,2-Diacyl-sn-glycerol + G13044 (R08107, EC 2.7.-.-). Catalysed by GPI ethanolamine phosphate transferase 3 subunit O: GCK72_001995.
* C22971 => C22963. C22971 + H2O <=> C22963 + Ethanolamine phosphate (R13399, EC 3.1.-.-). Catalysed by ethanolamine phosphate phosphodiesterase: GCK72_002436.
* (GlcN)1 (Ino(acyl)-P)1 (Man)4 (EtN)1 (P)1 + Phosphatidylethanolamine => (GlcN)1 (Ino(acyl)-P)1 (Man)4 (EtN)2 (P)2. Phosphatidylethanolamine + G00140 <=> 1,2-Diacyl-sn-glycerol + G00141 (R05923, EC 2.7.-.-). Catalysed by GPI ethanolamine phosphate transferase 3 subunit O: GCK72_001995.

[Other genes on the map]
* GCK72_001030: hypothetical protein [K05289]
* GCK72_014058: hypothetical protein [K05290]
* GCK72_016541: hypothetical protein [K05292]
* GCK72_000410: hypothetical protein [K05293]
